DNA replication in Sphingopyxis fribergensis

Class: Genetic information processing. Proteins placed by automatic annotation (unreviewed entries).

Member: ribonucleoside-diphosphate reductase (EC 1.17.4.1). Genes: nrdF (SKP52_16635, A0A0A7PJE5), SKP52_16630 (A0A0A7PJP7)
  a 2'-deoxyribonucleoside 5'-diphosphate + [thioredoxin]-disulfide + H2O = a ribonucleoside 5'-diphosphate + [thioredoxin]-dithiol [RHEA:23252]
